D-Amino acid metabolism - Enterocloster bolteae
KEGG pathway cbol00470
Organism: Enterocloster bolteae (Prokaryotes > Bacteria > Clostridia > Enterocloster)
The steps and any description are KEGG's general ones. This genome's genes are matched to them by orthology.
Class: Metabolism > Metabolism of other amino acids

Reactions
* D-Ornithine <=> 5-Amino-2-oxopentanoic acid. D-Ornithine + 2-Oxo acid <=> 5-Amino-2-oxopentanoic acid + D-Amino acid (R02459, EC 2.6.1.21). Catalysed by D-alanine transaminase: CGC65_21990.
* D-Arginine <=> 5-Guanidino-2-oxopentanoate. D-Arginine + 2-Oxo acid <=> 5-Guanidino-2-oxopentanoate + D-Amino acid (R02924, EC 2.6.1.21). Catalysed by D-alanine transaminase: CGC65_21990.
* L-Arginine <=> D-Arginine (R00567, EC 5.1.1.10). Catalysed by amino-acid racemase: CGC65_17295.
* L-Alanine <=> D-Alanine (R00401, EC 5.1.1.1). Catalysed by alanine racemase: alr (CGC65_04995), alr (CGC65_12685), alr (CGC65_13420), alr (CGC65_18190).
* D-Alanine <=> Pyruvate. D-Alanine + 2-Oxoglutarate <=> Pyruvate + D-Glutamate (R01148, EC 2.6.1.21). Catalysed by D-alanine transaminase: CGC65_21990.
* D-Alanine <=> Pyruvate. D-Amino acid + Pyruvate <=> 2-Oxo acid + D-Alanine (R01344, EC 2.6.1.21). Catalysed by D-alanine transaminase: CGC65_21990.
* L-Glutamine <=> D-Glutamine (R00579, EC 5.1.1.10). Catalysed by amino-acid racemase: CGC65_17295.
* D-Glutamate => UDP-N-acetylmuramoyl-L-alanyl-D-glutamate. ATP + UDP-N-acetylmuramoyl-L-alanine + D-Glutamate <=> ADP + Orthophosphate + UDP-N-acetylmuramoyl-L-alanyl-D-glutamate (R02783, EC 6.3.2.9). Catalysed by UDP-N-acetylmuramoylalanine--D-glutamate ligase: murD (CGC65_11725).
* L-Serine <=> D-Serine (R00589, EC 5.1.1.10). Catalysed by amino-acid racemase: CGC65_17295.
* D-Serine <=> Pyruvate. D-Serine <=> Pyruvate + Ammonia (R00221, EC 4.3.1.18). Catalysed by D-serine dehydratase: CGC65_19140.
* L-Ornithine <=> D-Ornithine (R00672, EC 5.1.1.10). Catalysed by amino-acid racemase: CGC65_17295.
* D-Phenylalanine <=> Phenylpyruvate. D-Phenylalanine + 2-Oxoglutarate <=> Phenylpyruvate + D-Glutamate (R01582, EC 2.6.1.21). Catalysed by D-alanine transaminase: CGC65_21990.
* L-Cysteine <=> D-Cysteine (R00903, EC 5.1.1.10). Catalysed by amino-acid racemase: CGC65_17295.
* LL-2,6-Diaminoheptanedioate <=> meso-2,6-Diaminoheptanedioate (R02735, EC 5.1.1.7). Catalysed by diaminopimelate epimerase: dapF (CGC65_06780), CGC65_06795.
* meso-2,6-Diaminoheptanedioate => L-Lysine. meso-2,6-Diaminoheptanedioate <=> L-Lysine + CO2 (R00451, EC 4.1.1.20). Catalysed by diaminopimelate decarboxylase: CGC65_05405, CGC65_28790.
* L-Lysine <=> D-Lysine (R00460, EC 5.1.1.10). Catalysed by amino-acid racemase: CGC65_17295.
* D-Lysine => 6-Amino-2-oxohexanoate. D-Lysine + 2-Oxo acid <=> 6-Amino-2-oxohexanoate + D-Amino acid (R02851, EC 2.6.1.21). Catalysed by D-alanine transaminase: CGC65_21990.

Other genes on the map
* CGC65_03890: D-alanine--D-alanine ligase
